Organism: Mesorhizobium neociceri. Proteins placed by automatic annotation (unreviewed entries).

Member: 3-deoxy-8-phosphooctulonate synthase (EC 2.5.1.55). Genes: kdsA (H0241_19925, A0A838BA01), kdsA (H0241_32765, A0A838BFZ4)
  D-arabinose 5-phosphate + phosphoenolpyruvate + H2O = 3-deoxy-alpha-D-manno-2-octulosonate-8-phosphate + phosphate [RHEA:14053]

Pathway: lipopolysaccharide biosynthesis (bacterial outer membrane biogenesis) in Mesorhizobium neociceri.
